Acetyl-CoA biosynthesis in Paracoccidioides brasiliensis

Class: Metabolic intermediate biosynthesis. Proteins placed by automatic annotation (unreviewed entries).

Sub-pathway: acetyl-CoA from acetate
Step 1 of 2: acetate kinase (EC 2.7.2.1). Genes: PADG_00940 (C1FYR4)
  acetate + ATP = acetyl phosphate + ADP [RHEA:11352]
